Hydrogen sulfide biosynthesis in Paenirhodobacter enshiensis

Class: Sulfur metabolism. Proteins placed by automatic annotation (unreviewed entries).

Sub-pathway: sulfite from sulfate
Step 1 of 3: sulfate adenylyltransferase (EC 2.7.7.4); adenylyl-sulfate kinase (EC 2.7.1.25). Genes: cysC (CG50_08810, A0A086Y624)
  sulfate + ATP + H(+) = adenosine 5'-phosphosulfate + diphosphate [RHEA:18133]
  adenosine 5'-phosphosulfate + ATP = 3'-phosphoadenylyl sulfate + ADP + H(+) [RHEA:24152]
